Disease: immunodeficiency 100
Species: Mus musculus
Database: Rat Genome Database disease ontology annotations
Description: A primary immunodeficiency disease that is characterized by onset of respiratory insufficiency due to pulmonary alveolar proteinosis in the first months of life and that has material basis in heterozygous mutation in the OAS1 gene on chromosome 12q24.
Identifier: DOID:0061070
Synonyms: IMD100; immunodeficiency 100 with pulmonary alveolar proteinosis and hypogammaglobulinemia; PAPHG; PULMONARY ALVEOLAR PROTEINOSIS WITH HYPOGAMMAGLOBULINEMIA
Parent terms: is a autosomal dominant disease; is a respiratory failure; is a agammaglobulinemia; is a Leukocytosis; is a Splenomegaly
Evidence codes: ISO sequence orthology

Genes annotated directly (1):
- Oas1g (2'-5' oligoadenylate synthetase 1G): ISO from OMIM; ISO from ClinVar PMID:15732009
